Enterobacter kobei Ek72

Carbohydrate-active enzymes of this genome, by CAZy family (locus or protein name [GenBank protein]).
Taxonomy ID: 208224
Lineage: cellular organisms; Bacteria; Pseudomonadati; Pseudomonadota; Gammaproteobacteria; Enterobacterales; Enterobacteriaceae; Enterobacter; Enterobacter cloacae complex
Glycoside Hydrolases (GH) in 76 proteins; GlycosylTransferases (GT) in 44 proteins; Carbohydrate Esterases (CE) in 8 proteins; Auxiliary Activitys (AA) in 1 proteins; Carbohydrate-Binding Modules (CBM) in 13 proteins

GH1
  LK774_17615 [URE94272.1]
  LK774_18330 [URE94406.1]
  LK774_16430 [URE94057.1]
  LK774_00245 [URE95314.1]
  LK774_06910 [URE96536.1]
GH2
  LK774_19000 (LacZ) [URE94525.1]
  LK774_04970 [URE96189.1]
GH3
  LK774_15180 (BglX) [URE93827.1]
  LK774_08900 (NagZ) [URE97470.1]
  LK774_09550 [URE97027.1]
GH4
  LK774_00100 [URE95287.1]
  LK774_16665 [URE94103.1]
  LK774_09325 [URE96985.1]
GH5
  LK774_02560 [URE95738.1]
GH8
  LK774_21600 (BcsZ) [URE97571.1]
  LK774_21640 [URE97572.1]
GH13
  LK774_14265 (AmyA) [URE93662.1]
  LK774_12200 [URE93286.1]
  LK774_21780 [URE95030.1]
  LK774_11070 [URE97304.1]
  LK774_11500 (TreY) [URE97384.1]
  LK774_00755 [URE95413.1]
  LK774_02355 (TreC) [URE95703.1]
GH18
  LK774_09165 [URE96953.1]
GH18+CBM5+CBM5
  LK774_07280 [URE96607.1]
GH19+CBM73
  LK774_07290 [URE96609.1]
GH20
  LK774_02375 [URE95706.1]
GH23
  LK774_16800 (MltF) [URE94130.1]
  LK774_13160 (EmtA) [URE93464.1]
  LK774_03090 (SltY) [URE95838.1]
  LK774_18680 (MltC) [URE97546.1]
  LK774_07285 (IagB) [URE96608.1]
GH23+CBM50+CBM50
  LK774_04160 (MltD) [URE96037.1]
GH24
  LK774_21535 (fragment) [URE94991.1]
  LK774_22440 [URE95143.1]
  LK774_13505 [URE93526.1]
  LK774_03670 [URE95948.1]
  LK774_04405 [URE96077.1]
  LK774_08480 [URE96823.1]
  LK774_10035 [URE97113.1]
GH31
  LK774_00365 (YicI) [URE95337.1]
  LK774_22775 [URE95206.1]
  LK774_06935 [URE96541.1]
GH32
  LK774_15065 [URE93805.1]
  LK774_11580 [URE97400.1]
GH36
  LK774_22615 [URE95176.1]
  LK774_19800 [URE94671.1]
GH37
  LK774_13140 [URE93460.1]
  LK774_21520 [URE94988.1]
GH38
  LK774_02335 [URE95699.1]
  LK774_06440 (MngB) [URE96451.1]
GH43
  LK774_03605 [URE95936.1]
GH65
  LK774_12165 [URE97498.1]
GH73
  LK774_08735 (FlgJ) [URE96870.1]
  LK774_00760 [URE95414.1]
GH77
  LK774_21175 (MalQ) [URE94927.1]
GH88
  LK774_08030 [URE96741.1]
GH102
  LK774_18010 (MltA) [URE94348.1]
GH103
  LK774_17535 (MltB) [URE94256.1]
GH105
  LK774_13800 [URE97508.1]
GH127
  LK774_00735 [URE95409.1]
GH130
  LK774_21775 [URE95029.1]
GH154
  LK774_08020 [URE96739.1]
GH186
  LK774_08580 (MdoG) [URE96842.1]
  LK774_11135 [URE97316.1]
GHnc
  LK774_00130 [URE95292.1]
  LK774_24070 [URE97733.1]
  LK774_23420 [URE97699.1]
  LK774_08850 (YceG) [URE96893.1]
GT2
  LK774_14900 (WcaA) [URE93774.1]
  LK774_18780 (PgaC) [URE94487.1]
  LK774_21610 (BcsA) [URE95004.1]
  LK774_14880 (WcaE) [URE93770.1]
  LK774_00535 [URE95369.1]
  LK774_08585 (MdoH) [URE96843.1]
  LK774_00565 [URE95375.1]
  LK774_04390 [URE96075.1]
  LK774_05370 [URE96262.1]
  LK774_00525 [URE95367.1]
  LK774_23285 (PgaC) [URE97684.1]
  LK774_21300 (ArnC) [URE97566.1]
GT4
  LK774_14795 [URE93754.1]
  LK774_14825 (WcaL) [URE93759.1]
  LK774_14790 [URE93753.1]
  LK774_14855 (WcaI) [URE93765.1]
  LK774_14775 [URE93750.1]
  LK774_00545 [URE95371.1]
  LK774_00605 [URE95383.1]
  LK774_00540 [URE95370.1]
GT5
  LK774_21215 (GlgA) [URE97564.1]
GT9
  LK774_00580 (RfaF) [URE95378.1]
  LK774_00550 (RfaQ) [URE95372.1]
  LK774_00575 (RfaC) [URE95377.1]
GT19
  LK774_04010 (LpxB) [URE96013.1]
GT20
  LK774_13940 (OtsA) [URE93608.1]
GT26
  LK774_21970 (RffM) [URE95060.1]
GT28
  LK774_03505 (MurG) [URE95916.1]
GT30
  LK774_00530 (WaaA) [URE95368.1]
GT35
  LK774_21180 (MalP) [URE94928.1]
  LK774_21210 (GlgP) [URE94934.1]
GT51
  LK774_21080 (MrcA) [URE94908.1]
  LK774_16650 (PbpC) [URE94100.1]
  LK774_20120 (MtgA) [URE94729.1]
  LK774_03830 (MrcB) [URE95977.1]
GT56
  LK774_21980 [URE95062.1]
GT83
  LK774_21285 (ArnT) [URE94947.1]
GT119
  LK774_03500 (FtsW) [URE95915.1]
  LK774_06080 (MrdB) [URE96390.1]
GT120
  LK774_21975 (WzyE) [URE95061.1]
GT121
  LK774_00560 [URE95374.1]
GTnc
  LK774_14890 (WcaC) [URE93772.1]
  LK774_14780 [URE93751.1]
  LK774_07705 [URE97457.1]
CE4
  LK774_08085 (PuuE) [URE97465.1]
CE4+GH153
  LK774_18775 (PgaB) [URE94486.1]
  LK774_23280 (PgaB) [URE97683.1]
CE8
  LK774_06620 [URE96480.1]
CE9
  LK774_19775 (NagA) [URE94666.1]
  LK774_06230 (NagA) [URE96412.1]
CE11
  LK774_03535 (LpxC) [URE95922.1]
CEnc
  LK774_09330 (ChbG) [URE96986.1]
AA10+CBM73
  LK774_02380 (GbpA) [URE95707.1]
CBM34+GH13
  LK774_04650 (MalZ) [URE96126.1]
CBM48+GH13
  LK774_21225 (GlgX) [URE94936.1]
  LK774_21230 (GlgB) [URE94937.1]
  LK774_11495 (GlgX) [URE97383.1]
  LK774_11505 (TreZ) [URE97385.1]
CBM50
  LK774_17770 (NlpD) [URE94301.1]
  LK774_13705 (MepM) [URE93563.1]
  LK774_18265 [URE94394.1]
  LK774_19105 (LysM) [URE94543.1]